Propanoate metabolism in Lactobacillus rapi DSM 19907 JCM 15042
Subsystem of AGORA2 Lactobacillus rapi DSM 19907 JCM 15042, a genome-scale metabolic model of Lactobacillus rapi DSM 19907 JCM 15042, version 2.01. It holds 3 reactions and 7 genes.
Reactions are grouped by the subsystem they have in other AGORA2 strains.

- (S)-propane-1,2-diol -> Water + Propanal in the cytoplasm. S Propane 1 2 diol dehydratase (EC 4.2.1.28), encoded by FD12_RS01205 or FD12_RS01215 or FD12_RS01210.
- hydrogenphosphate + Propanoyl-CoA -> Coenzyme A + Propanoyl phosphate in the cytoplasm. Phosphate acetyltransferase (EC 2.3.1.8), encoded by FD12_RS00550.
- ADP + Propanoyl phosphate <-> ATP + Propionate in the cytoplasm. Propionate kinase (EC 2.7.2.1), encoded by FD12_RS12520 or FD12_RS01275 or FD12_RS09690.